Isoquinoline alkaloid biosynthesis in Zinderia insecticola (strain CARI)
Subsystem of Path2Models BMID000000141075, a genome-scale metabolic model of Zinderia insecticola (strain CARI). It holds 2 reactions and 1 gene.
The model assigns no subsystems; reactions are grouped by the KEGG pathway of their KEGG reaction, so a group may be only a fragment of its pathway. Arrows are two-way because the pipeline did not curate directions.

reaction | equation | compartment | EC | gene rule | PMID
L-tyrosine:2-oxoglutarate aminotransferase | 2-oxoglutarate + L-tyrosine zwitterion <-> 3-(4-hydroxyphenyl)pyruvate + L-glutamate | intracellular | 2.6.1.1, 2.6.1.5, 2.6.1.57, 2.6.1.9 | ZICARI_150 | -
L-Tyrosine:oxygen oxidoreductase (deaminating) | H(+) + H2O + dioxygen + L-tyrosine zwitterion <-> H(+) + NH4(+) + 3-(4-hydroxyphenyl)pyruvate + hydrogen peroxide | intracellular | 1.4.3.2 | ZICARI_150 | -